Organism: Streptococcus cuniculipharyngis. Proteins placed by automatic annotation (unreviewed entries).

Member: UDP-glucose 4-epimerase (EC 5.1.3.2). Genes: galE (FRX57_07090, A0A5C5S922)
  UDP-alpha-D-glucose = UDP-alpha-D-galactose [RHEA:22168]

Pathway: galactose metabolism (carbohydrate metabolism) in Streptococcus cuniculipharyngis.
